# One carbon pool by folate - Virgibacillus natechei
KEGG pathway vnt00670
Organism: Virgibacillus natechei (Prokaryotes > Bacteria > Bacilli > Virgibacillus)
The steps and any description are KEGG's general ones. This genome's genes are matched to them by orthology.
Only part of this genome's gene assignments is listed here.
Class: Metabolism > Metabolism of cofactors and vitamins

Betaine biosynthesis, choline => betaine (module M00555, complete in this genome)
(1) Choline => Betaine aldehyde. Choline + Acceptor <=> Betaine aldehyde + Reduced acceptor (R01025, EC 1.1.99.1). Catalysed by choline dehydrogenase: betA (OLD84_15405).
(2) Betaine aldehyde => Betaine. Betaine aldehyde + NAD+ + H2O <=> Betaine + NADH + 2 H+ (R02565, EC 1.2.1.8). Catalysed by betaine-aldehyde dehydrogenase: betB (OLD84_15365), betB (OLD84_15410). Alternatively: Betaine aldehyde + NADP+ + H2O <=> Betaine + NADPH + 2 H+ (R02566, EC 1.2.1.8). Catalysed by betaine-aldehyde dehydrogenase: betB.

C1-unit interconversion, prokaryotes (module M00140, partly present)
(1) Tetrahydrofolate <=> 5,10-Methylenetetrahydrofolate. 5,10-Methylenetetrahydrofolate + Glycine + H2O <=> Tetrahydrofolate + L-Serine (R00945, EC 2.1.2.1). Catalysed by glycine hydroxymethyltransferase: OLD84_17165.
(2) 5,10-Methylenetetrahydrofolate <=> 5,10-Methenyltetrahydrofolate. 5,10-Methylenetetrahydrofolate + NADP+ <=> 5,10-Methenyltetrahydrofolate + NADPH (R01220, EC 1.5.1.5). Catalysed by methylenetetrahydrofolate dehydrogenase (NADP+) / methenyltetrahydrofolate cyclohydrolase: folD (OLD84_10670).
(3) 5,10-Methenyltetrahydrofolate <=> 10-Formyltetrahydrofolate. 5,10-Methenyltetrahydrofolate + H2O <=> 10-Formyltetrahydrofolate + H+ (R01655, EC 3.5.4.9). Catalysed by methylenetetrahydrofolate dehydrogenase (NADP+) / methenyltetrahydrofolate cyclohydrolase: folD.
(4) 10-Formyltetrahydrofolate <=> Tetrahydrofolate. Reaction R00943.

Further reactions
* L-Cystathionine => L-Cysteine. L-Cystathionine + H2O <=> L-Cysteine + Ammonia + 2-Oxobutanoate (R01001, EC 4.4.1.1). Catalysed by cystathionine gamma-lyase / homocysteine desulfhydrase: OLD84_06875.
* L-Methionine => S-Adenosyl-L-methionine. Orthophosphate + Diphosphate + S-Adenosyl-L-methionine <=> ATP + L-Methionine + H2O (R00177, EC 2.5.1.6). Catalysed by S-adenosylmethionine synthetase: metK (OLD84_12350).
* Tetrahydrofolate <=> 5,10-Methylenetetrahydrofolate. [Protein]-S8-aminomethyldihydrolipoyllysine + Tetrahydrofolate <=> Dihydrolipoylprotein + 5,10-Methylenetetrahydrofolate + Ammonia (R04125, EC 2.1.2.10). Catalysed by glycine cleavage system T protein (aminomethyltransferase): gcvT (OLD84_10800).
* 5,10-Methenyltetrahydrofolate => Folinic acid. Folinic acid <=> 5,10-Methenyltetrahydrofolate + H2O (R02300, EC 2.1.2.10). Catalysed by glycine cleavage system T protein (aminomethyltransferase): gcvT.
* 5,10-Methenyltetrahydrofolate => Tetrahydrofolate. 5'-Phosphoribosylglycinamide + 5,10-Methenyltetrahydrofolate + H2O <=> 5'-Phosphoribosyl-N-formylglycinamide + Tetrahydrofolate (R04326, EC 2.1.2.2). Catalysed by phosphoribosylglycinamide formyltransferase 1: purN (OLD84_05135).
* 10-Formyltetrahydrofolate => Tetrahydrofolate. 10-Formyltetrahydrofolate + H2O <=> Formate + Tetrahydrofolate (R00944, EC 3.5.1.10). Catalysed by formyltetrahydrofolate deformylase: purU (OLD84_14875).
* 10-Formyltetrahydrofolate <=> Tetrahydrofolate. 10-Formyltetrahydrofolate + 5'-Phosphoribosylglycinamide <=> Tetrahydrofolate + 5'-Phosphoribosyl-N-formylglycinamide (R04325, EC 2.1.2.2). Catalysed by phosphoribosylglycinamide formyltransferase 1: purN.
* 10-Formyltetrahydrofolate <=> Tetrahydrofolate. 10-Formyltetrahydrofolate + 1-(5'-Phosphoribosyl)-5-amino-4-imidazolecarboxamide <=> Tetrahydrofolate + 1-(5'-Phosphoribosyl)-5-formamido-4-imidazolecarboxamide (R04560, EC 2.1.2.3). Catalysed by phosphoribosylaminoimidazolecarboxamide formyltransferase / IMP cyclohydrolase: purH (OLD84_05140).

Other genes on the map
* gcvPA (OLD84_10795): glycine cleavage system P protein (glycine dehydrogenase) subunit 1 [K00282; EC 1.4.4.2]
* gcvPB (OLD84_10790): glycine cleavage system P protein (glycine dehydrogenase) subunit 2 [K00283; EC 1.4.4.2]
* lpdA (OLD84_08315): dihydrolipoyl dehydrogenase [K00382; EC 1.8.1.4]
* lpdA (OLD84_10590): dihydrolipoyl dehydrogenase [K00382; EC 1.8.1.4]
* gcvH (OLD84_12670): glycine cleavage system H protein [K02437]

Modules complete in this genome
* Betaine biosynthesis, choline => betaine (M00555)
* Glycine cleavage system (M00621)
